Selenocysteinyl-tRNA(Sec) biosynthesis in Sulfurisoma sediminicola

Class: Aminoacyl-tRNA biosynthesis. Proteins placed by automatic annotation (unreviewed entries).

Sub-pathway: L-seryl-tRNA(Sec) from L-serine and tRNA(Sec)
Step 1 of 1: serine--tRNA ligase (EC 6.1.1.11). Genes: serS (DFR35_0080, A0A497XI39)
  tRNA(Sec) + L-serine + ATP = L-seryl-tRNA(Sec) + AMP + diphosphate + H(+) [RHEA:42580]
  tRNA(Ser) + L-serine + ATP = L-seryl-tRNA(Ser) + AMP + diphosphate + H(+) [RHEA:12292]

Sub-pathway: selenocysteinyl-tRNA(Sec) from L-seryl-tRNA(Sec) (bacterial route)
Step 1 of 1: L-seryl-tRNA(Sec) selenium transferase (EC 2.9.1.1). Genes: selA (DFR35_2051, A0A497XFC5)
  L-seryl-tRNA(Sec) + selenophosphate + H(+) = L-selenocysteinyl-tRNA(Sec) + phosphate [RHEA:22728]
